# Coenzyme metabolism > tetrapyrrol biosynthesis > protoporphyrin IX formation > coproporphyrinogen III oxidase activities > HemF oxygen-dependent coproporphyrinogen III oxidase

Organism: Ostreococcus lucimarinus
Source: MapMan bin assignment (Mercator4 X4, Ensembl Plants 39)

Genes assigned to this bin (2):
- OSTLU_30642 (predicted protein)
- OSTLU_4238 (predicted protein)

Identifier: 7.12.4.2.1
Parent bin: Coenzyme metabolism > tetrapyrrol biosynthesis > protoporphyrin IX formation > coproporphyrinogen III oxidase activities
